Organism: Monodelphis domestica
Source: TargetScanHuman 8.0
Method: default predictions from seed matches in 3' UTRs; a lower score predicts stronger repression; sites lie in this species' sequence aligned to the human 3' UTR, and genes are matched by the human symbol

Cumulative weighted context++ score -0.4 or lower (5):
VIRMA GRB2 HDDC2 RSPH4A C11orf44

Score from -0.4 to -0.2 (12):
- ACYP1 (acylphosphatase 1)
- ALS2 (alsin Rho guanine nucleotide exchange factor ALS2)
- BOLL (boule RNA binding protein)
- CTDP1 (CTD phosphatase 1)
- DKFZP779J2370
- FOXG1 (forkhead box G1)
- FRMPD4 (FERM and PDZ domain containing 4)
- MED19 (mediator complex subunit 19)
- RBMS1 (RNA binding motif single stranded interacting protein 1)
- RCHY1 (ring finger and CHY zinc finger domain containing 1)
- SLC49A3 (solute carrier family 49 member 3)
- TOGARAM1 (TOG array regulator of axonemal microtubules 1)

Score weaker than -0.2, or not scored (47):
- QSER1 (glutamine and serine rich 1)
- SAMD8 (sterile alpha motif domain containing 8)
- CAMK1D (calcium/calmodulin dependent protein kinase ID)
- NXPE3 (neurexophilin and PC-esterase domain family member 3)
- MRTFB (myocardin related transcription factor B)
- EIF4G3 (eukaryotic translation initiation factor 4 gamma 3)
- FZD5 (frizzled class receptor 5)
- DBNL (drebrin like)
- DYRK1A (dual specificity tyrosine phosphorylation regulated kinase 1A)
- WDR37 (WD repeat domain 37)
- LENG9 (leukocyte receptor cluster member 9)
- PTRH2 (peptidyl-tRNA hydrolase 2)
- SIX5 (SIX homeobox 5)
- PRIM2 (DNA primase subunit 2)
- TLK2 (tousled like kinase 2)
- NUFIP2 (nuclear FMR1 interacting protein 2)
- PDIK1L (PDLIM1 interacting kinase 1 like)
- SOX6 (SRY-box transcription factor 6)
- IL1RAPL1 (interleukin 1 receptor accessory protein like 1)
- SBNO1 (strawberry notch homolog 1)
- KIF2A (kinesin family member 2A)
- TRAF3 (TNF receptor associated factor 3)
- UBE2W (ubiquitin conjugating enzyme E2 W)
- FKBP5 (FKBP prolyl isomerase 5)
- SMURF2 (SMAD specific E3 ubiquitin protein ligase 2)
- UCK2 (uridine-cytidine kinase 2)
- COQ10B (coenzyme Q10B)
- RCN2 (reticulocalbin 2)
- KSR1 (kinase suppressor of ras 1)
- ADD2 (adducin 2)
- NFRKB (nuclear factor related to kappaB binding protein)
- ZNF652 (zinc finger protein 652)
- RAB10 (RAB10, member RAS oncogene family)
- TCF23 (transcription factor 23)
- BMP2 (bone morphogenetic protein 2)
- IGF1R (insulin like growth factor 1 receptor)
- MEF2D (myocyte enhancer factor 2D)
- YY1 (YY1 transcription factor)
- DYNC1LI2 (dynein cytoplasmic 1 light intermediate chain 2)
- PSD3 (pleckstrin and Sec7 domain containing 3)
- RBMS3 (RNA binding motif single stranded interacting protein 3)
- SRSF10 (serine and arginine rich splicing factor 10)
- CSNK1G1 (casein kinase 1 gamma 1)
- SLC30A8
- PAPOLG (poly(A) polymerase gamma)
- ZBTB20 (zinc finger and BTB domain containing 20)
- DCAF12 (DDB1 and CUL4 associated factor 12)

microRNA family: miR-7290-3p (seed CUGGACU)
Members: mdo-miR-7290-3p GCUGGACUUAGAGCCAGACA
